Organism: Luteimonas marina. Proteins placed by automatic annotation (unreviewed entries).

Member: molybdopterin synthase (EC 2.8.1.12). Genes: FQY83_10120 (A0A5C5U278)
  2 [molybdopterin-synthase sulfur-carrier protein]-C-terminal-Gly-aminoethanethioate + cyclic pyranopterin phosphate + H2O = molybdopterin + 2 [molybdopterin-synthase sulfur-carrier protein]-C-terminal Gly-Gly + 2 H(+) [RHEA:26333]
Member: molybdopterin molybdotransferase (EC 2.10.1.1). Genes: FQY83_03620 (A0A5C5UCC8)
  adenylyl-molybdopterin + molybdate = Mo-molybdopterin + AMP + H(+) [RHEA:35047]
Member: GTP 3',8-cyclase (EC 4.1.99.22). Genes: moaA (FQY83_10135, A0A5C5U3X7)
  GTP + AH2 + S-adenosyl-L-methionine = (8S)-3',8-cyclo-7,8-dihydroguanosine 5'-triphosphate + 5'-deoxyadenosine + L-methionine + A + H(+) [RHEA:49576]
Member: cyclic pyranopterin monophosphate synthase (EC 4.6.1.17). Genes: moaC (FQY83_10130, A0A5C5U2T4)
  (8S)-3',8-cyclo-7,8-dihydroguanosine 5'-triphosphate = cyclic pyranopterin phosphate + diphosphate [RHEA:49580]
Other members. Genes: moaB (FQY83_09840, A0A5C5U2S0)

Pathway: molybdopterin biosynthesis (cofactor biosynthesis) in Luteimonas marina.
